# Galactose metabolism - Paenibacillus nuruki
KEGG pathway pnk00052
Organism: Paenibacillus nuruki (Prokaryotes > Bacteria > Bacilli > Paenibacillus)
Derived from the reference map by orthology, which does not show that the pathway is active here.
Class: Metabolism > Carbohydrate metabolism

## Galactose degradation, Leloir pathway, galactose => alpha-D-glucose-1P (module M00632, complete in this genome)
1) D-Galactose <=> alpha-D-Galactose (R10619, EC 5.1.3.3). Catalysed by aldose 1-epimerase: AASFL403_00930, AASFL403_09380.
2) alpha-D-Galactose => alpha-D-Galactose 1-phosphate. ATP + alpha-D-Galactose <=> ADP + alpha-D-Galactose 1-phosphate (R01092, EC 2.7.1.6). Catalysed by galactokinase: AASFL403_14840.
3) alpha-D-Galactose 1-phosphate + UDP-glucose <=> UDP-alpha-D-galactose + D-Glucose 1-phosphate. UDP-glucose + alpha-D-Galactose 1-phosphate <=> D-Glucose 1-phosphate + UDP-alpha-D-galactose (R00955, EC 2.7.7.12). Catalysed by UDPglucose--hexose-1-phosphate uridylyltransferase: AASFL403_02270.
4) UDP-alpha-D-galactose <=> UDP-glucose. UDP-glucose <=> UDP-alpha-D-galactose (R00291, EC 5.1.3.2). Catalysed by UDP-glucose 4-epimerase: galE (AASFL403_02265).

## Further reactions
D-Tagatose 6-phosphate <=> D-Tagatose 1,6-bisphosphate. D-Tagatose 6-phosphate + ATP <=> D-Tagatose 1,6-bisphosphate + ADP (R03236, EC 2.7.1.11, 2.7.1.144). Catalysed by 6-phosphofructokinase 1: pfkA (AASFL403_11160); tagatose 6-phosphate kinase: AASFL403_06900, AASFL403_21495.
D-Tagatose 1,6-bisphosphate <=> Glycerone phosphate + D-Glyceraldehyde 3-phosphate (R01069, EC 4.1.2.40). Catalysed by tagatose 1,6-diphosphate aldolase GatY/KbaY: fba (AASFL403_06895).
D-Tagatose 6-phosphate <=> D-Tagatose 1,6-bisphosphate. CTP + D-Tagatose 6-phosphate <=> CDP + D-Tagatose 1,6-bisphosphate (R03237, EC 2.7.1.11). Catalysed by 6-phosphofructokinase 1: pfkA.
D-Tagatose 6-phosphate <=> D-Tagatose 1,6-bisphosphate. UTP + D-Tagatose 6-phosphate <=> UDP + D-Tagatose 1,6-bisphosphate (R03238, EC 2.7.1.11). Catalysed by 6-phosphofructokinase 1: pfkA.
D-Tagatose 6-phosphate <=> D-Tagatose 1,6-bisphosphate. ITP + D-Tagatose 6-phosphate <=> IDP + D-Tagatose 1,6-bisphosphate (R03239, EC 2.7.1.11). Catalysed by 6-phosphofructokinase 1: pfkA.
D-Galactose <=> D-Tagatose (R13545, EC 5.3.1.4). Catalysed by L-arabinose isomerase: araA (AASFL403_19195).
Lactose => alpha-D-Glucose + D-Galactose. Lactose + H2O <=> alpha-D-Glucose + D-Galactose (R01678, EC 3.2.1.23). Catalysed by beta-galactosidase: AASFL403_14615, AASFL403_17890, AASFL403_20405.
alpha-D-Glucose <=> alpha-D-Glucose 6-phosphate. ATP + alpha-D-Glucose <=> ADP + alpha-D-Glucose 6-phosphate (R01786, EC 2.7.1.2). Catalysed by glucokinase: AASFL403_16810, AASFL403_18220.
Galactan => D-Galactose. Galactan + H2O <=> D-Galactose + Galactan (R01105, EC 3.2.1.23). Catalysed by beta-galactosidase: AASFL403_14615, AASFL403_17890, AASFL403_20405; beta-galactosidase: AASFL403_06855, AASFL403_08995, AASFL403_10460.
alpha-D-Galactosyl-(1->3)-1D-myo-inositol <=> D-Galactose + myo-Inositol. alpha-D-Galactosyl-(1->3)-1D-myo-inositol + H2O <=> myo-Inositol + D-Galactose (R01194, EC 3.2.1.22). Catalysed by alpha-galactosidase: AASFL403_06925, AASFL403_17835; alpha-galactosidase: AASFL403_15895, AASFL403_22230.
Raffinose => Sucrose. Raffinose + H2O <=> D-Galactose + Sucrose (R01103, EC 3.2.1.22). Catalysed by alpha-galactosidase: AASFL403_06925, AASFL403_17835; alpha-galactosidase: AASFL403_15895, AASFL403_22230.
Sucrose => D-Glucose + D-Fructose. Sucrose + H2O <=> D-Fructose + D-Glucose (R00801, EC 3.2.1.10, 3.2.1.20, 3.2.1.26). Catalysed by oligo-1,6-glucosidase: AASFL403_01435, AASFL403_02455, AASFL403_17710; alpha-glucosidase: AASFL403_16825; beta-fructofuranosidase: AASFL403_03870, AASFL403_04370, AASFL403_08985.
Raffinose => Melibiose. Raffinose + H2O <=> Melibiose + D-Fructose (R02410, EC 3.2.1.26). Catalysed by beta-fructofuranosidase: AASFL403_03870, AASFL403_04370, AASFL403_08985.
Melibiose => D-Galactose + D-Glucose. Melibiose + H2O <=> D-Galactose + D-Glucose (R01101, EC 3.2.1.22). Catalysed by alpha-galactosidase: AASFL403_06925, AASFL403_17835; alpha-galactosidase: AASFL403_15895, AASFL403_22230.
Stachyose => D-Galactose + Raffinose. Stachyose + H2O <=> Raffinose + D-Galactose (R03634, EC 3.2.1.22). Catalysed by alpha-galactosidase: AASFL403_06925, AASFL403_17835; alpha-galactosidase: AASFL403_15895, AASFL403_22230.
Stachyose => D-Gal alpha 1->6D-Gal alpha 1->6D-Glucose. Stachyose + H2O <=> D-Gal alpha 1->6D-Gal alpha 1->6D-Glucose + D-Fructose (R03635, EC 3.2.1.26). Catalysed by beta-fructofuranosidase: AASFL403_03870, AASFL403_04370, AASFL403_08985.
D-Gal alpha 1->6D-Gal alpha 1->6D-Glucose => Melibiose + D-Galactose. D-Gal alpha 1->6D-Gal alpha 1->6D-Glucose + H2O <=> D-Galactose + Melibiose (R05549, EC 3.2.1.22). Catalysed by alpha-galactosidase: AASFL403_06925, AASFL403_17835; alpha-galactosidase: AASFL403_15895, AASFL403_22230.
D-Glucose 1-phosphate <=> UDP-glucose. UTP + D-Glucose 1-phosphate <=> Diphosphate + UDP-glucose (R00289, EC 2.7.7.9). Catalysed by UTP--glucose-1-phosphate uridylyltransferase: galU (AASFL403_16725), galU (AASFL403_22105), galU (AASFL403_22110).
D-Glucose 1-phosphate <=> alpha-D-Glucose 6-phosphate (R00959, EC 5.4.2.2). Catalysed by phosphoglucomutase: AASFL403_21725.
3-beta-D-Galactosyl-sn-glycerol <=> Glycerol + D-Galactose. 3-beta-D-Galactosyl-sn-glycerol + H2O <=> D-Galactose + Glycerol (R01104, EC 3.2.1.22). Catalysed by alpha-galactosidase: AASFL403_06925, AASFL403_17835; alpha-galactosidase: AASFL403_15895, AASFL403_22230.
Epimelibiose <=> D-Mannose + D-Galactose. Epimelibiose + H2O <=> D-Mannose + D-Galactose (R01329, EC 3.2.1.22). Catalysed by alpha-galactosidase: AASFL403_06925, AASFL403_17835; alpha-galactosidase: AASFL403_15895, AASFL403_22230.
Melibiitol <=> D-Sorbitol + D-Galactose. Melibiitol + H2O <=> D-Sorbitol + D-Galactose (R02926, EC 3.2.1.22). Catalysed by alpha-galactosidase: AASFL403_06925, AASFL403_17835; alpha-galactosidase: AASFL403_15895, AASFL403_22230.

## Compounds on the reference map, across all species
UDP-glucose; D-Glucose; UDP-alpha-D-galactose; D-Fructose 6-phosphate; Sucrose; D-Fructose; D-Glucose 1-phosphate; Glycerone phosphate; Glycerol; D-Glyceraldehyde 3-phosphate; D-Galactose; myo-Inositol; D-Mannose; Lactose; alpha-D-Glucose; alpha-D-Galactose 1-phosphate; Raffinose; D-Glyceraldehyde; alpha-D-Glucose 6-phosphate; D-Sorbitol; D-Tagatose; D-Galactonate; alpha-D-Galactose; D-Tagatose 6-phosphate; D-Galactose 6-phosphate; N-Acetyl-D-galactosamine; 2-Dehydro-3-deoxy-D-galactonate; alpha-D-Galactosyl-(1->3)-1D-myo-inositol; 2-Dehydro-3-deoxy-6-phospho-D-galactonate; Stachyose; Galactitol; D-Galactosamine; D-Galactono-1,5-lactone; D-Galactono-1,4-lactone; UDP-alpha-D-galactofuranose; D-Tagatose 1,6-bisphosphate; Lactose 6'-phosphate; Melibiitol; Epimelibiose; 3-beta-D-Galactosyl-sn-glycerol; Melibiose; D-Gal alpha 1->6D-Gal alpha 1->6D-Glucose; Galactan; Galactitol 1-phosphate; N-Acetyl-D-galactosamine 6-phosphate; D-Galactosamine 6-phosphate

## Modules complete in this genome
Galactose degradation, Leloir pathway, galactose => alpha-D-glucose-1P (M00632)
UDP-Gal biosynthesis, Gal => UDP-Gal (M00554)

## Related pathways
Glycolysis / Gluconeogenesis; Pentose phosphate pathway; Pentose and glucuronate interconversions; Fructose and mannose metabolism; Amino sugar and nucleotide sugar metabolism
